Pathway: Valine, leucine and isoleucine biosynthesis - Pseudomonas gorinensis
KEGG pathway psk00290
Organism: Pseudomonas gorinensis (Prokaryotes > Bacteria > other Gammaproteobacteria > Pseudomonas)
Derived from the reference map by orthology, which does not show that the pathway is active here.
Only part of this genome's gene assignments is listed here.
Class: Metabolism > Amino acid metabolism

Valine/isoleucine biosynthesis, pyruvate => valine / 2-oxobutanoate => isoleucine (module M00019, complete in this genome):
Step 1: Pyruvate => (S)-2-Acetolactate. (S)-2-Acetolactate + CO2 <=> 2 Pyruvate (R00226, EC 2.2.1.6). Catalysed by acetolactate synthase I/II/III large subunit: U771_08640, U771_16405, U771_26940; acetolactate synthase I/III small subunit: U771_26935.
Step 2: (S)-2-Acetolactate <=> 3-Hydroxy-3-methyl-2-oxobutanoic acid (R05071, EC 1.1.1.86). Catalysed by ketol-acid reductoisomerase: U771_26930.
Step 3: 3-Hydroxy-3-methyl-2-oxobutanoic acid <=> (R)-2,3-Dihydroxy-3-methylbutanoate. (R)-2,3-Dihydroxy-3-methylbutanoate + NADP+ <=> 3-Hydroxy-3-methyl-2-oxobutanoic acid + NADPH + H+ (R04440, EC 1.1.1.86). Catalysed by ketol-acid reductoisomerase: U771_26930.
  Alternative to steps 2-3: (S)-2-Acetolactate => (R)-2,3-Dihydroxy-3-methylbutanoate. (R)-2,3-Dihydroxy-3-methylbutanoate + NADP+ <=> (S)-2-Acetolactate + NADPH + H+ (R04439, EC 1.1.1.86). Catalysed by ketol-acid reductoisomerase: U771_26930.
Step 4: (R)-2,3-Dihydroxy-3-methylbutanoate => 3-Methyl-2-oxobutanoic acid. (R)-2,3-Dihydroxy-3-methylbutanoate <=> 3-Methyl-2-oxobutanoic acid + H2O (R04441, EC 4.2.1.9). Catalysed by dihydroxy-acid dehydratase: U771_30010.
Step 5: 3-Methyl-2-oxobutanoic acid => L-Valine. L-Valine + 2-Oxoglutarate <=> 3-Methyl-2-oxobutanoic acid + L-Glutamate (R01214, EC 2.6.1.42). Catalysed by branched-chain amino acid aminotransferase: U771_21030.
Step 6: New starting compound: 2-Oxobutanoate => (S)-2-Aceto-2-hydroxybutanoate. Pyruvate + 2-Oxobutanoate <=> (S)-2-Aceto-2-hydroxybutanoate + CO2 (R08648, EC 2.2.1.6). Catalysed by acetolactate synthase I/II/III large subunit: U771_08640, U771_16405, U771_26940; acetolactate synthase I/III small subunit: U771_26935.
Step 7: (S)-2-Aceto-2-hydroxybutanoate <=> (R)-3-Hydroxy-3-methyl-2-oxopentanoate (R05069, EC 1.1.1.86). Catalysed by ketol-acid reductoisomerase: U771_26930.
Step 8: (R)-3-Hydroxy-3-methyl-2-oxopentanoate <=> (R)-2,3-Dihydroxy-3-methylpentanoate. (R)-2,3-Dihydroxy-3-methylpentanoate + NADP+ <=> (R)-3-Hydroxy-3-methyl-2-oxopentanoate + NADPH + H+ (R05068, EC 1.1.1.86). Catalysed by ketol-acid reductoisomerase: U771_26930.
Step 9: (R)-2,3-Dihydroxy-3-methylpentanoate => (S)-3-Methyl-2-oxopentanoic acid. (R)-2,3-Dihydroxy-3-methylpentanoate <=> (S)-3-Methyl-2-oxopentanoic acid + H2O (R05070, EC 4.2.1.9). Catalysed by dihydroxy-acid dehydratase: U771_30010.
Step 10: (S)-3-Methyl-2-oxopentanoic acid => L-Isoleucine. L-Isoleucine + 2-Oxoglutarate <=> (S)-3-Methyl-2-oxopentanoic acid + L-Glutamate (R02199, EC 2.6.1.42). Catalysed by branched-chain amino acid aminotransferase: U771_21030.

Leucine biosynthesis, 2-oxoisovalerate => 2-oxoisocaproate (module M00432, complete in this genome):
Step 1: 3-Methyl-2-oxobutanoic acid + Acetyl-CoA => alpha-Isopropylmalate. alpha-Isopropylmalate + CoA <=> Acetyl-CoA + 3-Methyl-2-oxobutanoic acid + H2O (R01213, EC 2.3.3.13). Catalysed by 2-isopropylmalate synthase: U771_26220.
Step 2: alpha-Isopropylmalate <=> (2R,3S)-3-Isopropylmalate. alpha-Isopropylmalate <=> 2-Isopropylmaleate + H2O (R03968, EC 4.2.1.33). Catalysed by 3-isopropylmalate/(R)-2-methylmalate dehydratase large subunit: U771_21965; 3-isopropylmalate/(R)-2-methylmalate dehydratase small subunit: U771_21960. Then: (2R,3S)-3-Isopropylmalate <=> 2-Isopropylmaleate + H2O (R04001, EC 4.2.1.33). Catalysed by 3-isopropylmalate/(R)-2-methylmalate dehydratase large subunit: U771_21965; 3-isopropylmalate/(R)-2-methylmalate dehydratase small subunit: U771_21960.
Step 3: (2R,3S)-3-Isopropylmalate => 4-Methyl-2-oxopentanoate. (2R,3S)-3-Isopropylmalate + NAD+ <=> (2S)-2-Isopropyl-3-oxosuccinate + NADH + H+ (R04426, EC 1.1.1.85). Catalysed by 3-isopropylmalate dehydrogenase: U771_21950. Then: 4-Methyl-2-oxopentanoate + CO2 <=> (2S)-2-Isopropyl-3-oxosuccinate (R01652). Non-enzymatic.

Isoleucine biosynthesis, pyruvate => 2-oxobutanoate (module M00535, partly present):
Step 1: Pyruvate => (R)-2-Methylmalate. Reaction R07399.
Step 2: (R)-2-Methylmalate => 2-Methylmaleate. (R)-2-Methylmalate <=> 2-Methylmaleate + H2O (R03896, EC 4.2.1.35). Catalysed by 3-isopropylmalate/(R)-2-methylmalate dehydratase large subunit: U771_21965; 3-isopropylmalate/(R)-2-methylmalate dehydratase small subunit: U771_21960.
Step 3: 2-Methylmaleate => D-erythro-3-Methylmalate. 2-Methylmaleate + H2O <=> D-erythro-3-Methylmalate (R03898, EC 4.2.1.35). Catalysed by 3-isopropylmalate/(R)-2-methylmalate dehydratase large subunit: U771_21965; 3-isopropylmalate/(R)-2-methylmalate dehydratase small subunit: U771_21960.
Step 4: D-erythro-3-Methylmalate => 2-Oxobutanoate. 2-Oxobutanoate + CO2 + NADH + H+ <=> D-erythro-3-Methylmalate + NAD+ (R00994, EC 1.1.1.85). Catalysed by 3-isopropylmalate dehydrogenase: U771_21950.

Further reactions:
  L-Threonine => 2-Oxobutanoate. L-Threonine <=> 2-Oxobutanoate + Ammonia (R00996, EC 4.3.1.19). Catalysed by threonine dehydratase: U771_14505, U771_30125.
  3-Methyl-2-oxobutanoic acid <=> L-Valine. L-Valine + Pyruvate <=> 3-Methyl-2-oxobutanoic acid + L-Alanine (R01215, EC 2.6.1.66). Catalysed by alanine-synthesizing transaminase: U771_09725.
  3-Methyl-2-oxobutanoic acid => L-Valine. L-Valine + H2O + NAD+ <=> 3-Methyl-2-oxobutanoic acid + Ammonia + NADH + H+ (R01434, EC 1.4.1.9). Catalysed by leucine dehydrogenase: U771_06320.
  (S)-3-Methyl-2-oxopentanoic acid => L-Isoleucine. L-Isoleucine + NAD+ + H2O <=> (S)-3-Methyl-2-oxopentanoic acid + Ammonia + NADH + H+ (R02196, EC 1.4.1.9). Catalysed by leucine dehydrogenase: U771_06320.
  L-Leucine <=> 4-Methyl-2-oxopentanoate. L-Leucine + H2O + NAD+ <=> 4-Methyl-2-oxopentanoate + Ammonia + NADH + H+ (R01088, EC 1.4.1.9). Catalysed by leucine dehydrogenase: U771_06320.
  L-Leucine <=> 4-Methyl-2-oxopentanoate. L-Leucine + 2-Oxoglutarate <=> 4-Methyl-2-oxopentanoate + L-Glutamate (R01090, EC 2.6.1.42). Catalysed by branched-chain amino acid aminotransferase: U771_21030.

Modules complete in this genome:
  Valine/isoleucine biosynthesis, pyruvate => valine / 2-oxobutanoate => isoleucine (M00019)
  Isoleucine biosynthesis, threonine => 2-oxobutanoate => isoleucine (M00570)
  Leucine biosynthesis, 2-oxoisovalerate => 2-oxoisocaproate (M00432)
